Path2Models BMID000000140887: Purine metabolism
Organism: Monosiga brevicollis MX1
78 reactions and 76 genes.
The model assigns no subsystems; reactions are grouped by the KEGG pathway of their KEGG reaction, so a group may be only a fragment of its pathway. Arrows are two-way because the pipeline did not curate directions.

1. ATP:pyruvate 2-O-phosphotransferase (MNXR4545_i), EC 2.7.1.40
   pyruvate + ATP <=> H(+) + ADP + phosphoenolpyruvate  (intracellular)
   Genes: MONBRDRAFT_14293 or MONBRDRAFT_11267 or MONBRDRAFT_15435 or MONBRDRAFT_19073 or MONBRDRAFT_38924

2. GTP:pyruvate 2-O-phosphotransferase (MNXR59149_i), EC 2.7.1.40
   H(+) + pyruvate + GTP <=> H(+) + GDP(2-) + phosphoenolpyruvate  (intracellular)
   Genes: MONBRDRAFT_14293 or MONBRDRAFT_11267 or MONBRDRAFT_15435 or MONBRDRAFT_19073 or MONBRDRAFT_38924

3. 2'-Deoxyguanosine 5'-diphosphate:oxidized-thioredoxin 2'-oxidoreductase (MNXR55888_i), EC 1.17.4.1
   thioredoxin + GDP(2-) <=> thioredoxin disulfide + H2O + dGDP  (intracellular)
   Genes: MONBRDRAFT_15279 or MONBRDRAFT_37398

4. ATP:dGMP phosphotransferase (MNXR55214_i), EC 2.7.4.12, 2.7.4.8
   dGDP + ADP <=> ATP + dGMP(2-)  (intracellular)
   Genes: MONBRDRAFT_33796

5. 2'-Deoxyguanosine 5'-triphosphate diphosphohydrolase (MNXR3894_i), EC 3.5.4.25, 3.6.1.-, 3.6.1.19, 3.6.1.23, 3.6.1.55, 3.6.1.56
   H2O + dGTP(3-) <=> H(+) + diphosphate(3-) + dGMP(2-)  (intracellular)
   Genes: MONBRDRAFT_13033

6. 5-phosphoribosylamine:diphosphate phospho-alpha-D-ribosyltransferase (glutamate-amidating) (MNXR55597_i), EC 2.4.2.14
   H2O + L-glutamine zwitterion + 5-phosphoribosyl diphosphate <=> diphosphate(3-) + 5-phosphonato-D-ribosylaminium(1-) + L-glutamate  (intracellular)
   Genes: MONBRDRAFT_29823

7. Xanthosine-5'-phosphate:L-glutamine amido-ligase (AMP-forming) (MNXR32727_i), EC 6.3.4.1, 6.3.5.2
   H2O + 5'-xanthylate(2-) + ATP + L-glutamine zwitterion <=> 2 H(+) + diphosphate(3-) + GMP(3-) + AMP + L-glutamate  (intracellular)
   Genes: MONBRDRAFT_33449

8. 5'-Phosphoribosylformylglycinamide:L-glutamine amido-ligase (ADP-forming) (MNXR55855_i), EC 6.3.5.3
   H2O + ATP + L-glutamine zwitterion + N(2)-formyl-N(1)-(5-phospho-D-ribosyl)glycinamide(2-) <=> H(+) + 2-(Formamido)-N1-(5-prime-phosphoribosyl)acetamidine + ADP + L-glutamate + phosphate  (intracellular)
   Genes: MONBRDRAFT_18981

9. 2-(Formamido)-N1-(5-phosphoribosyl)acetamidine cyclo-ligase (ADP-forming) (MNXR55853_i), EC 6.3.3.1
   H(+) + ATP + 2-(Formamido)-N1-(5-prime-phosphoribosyl)acetamidine <=> H(+) + 5-amino-1-(5-phosphonato-D-ribosyl)imidazol-3-ium + ADP + phosphate  (intracellular)
   Genes: MONBRDRAFT_21490

10. 1-(5-phospho-D-ribosyl)-5-amino-4-imidazolecarboxylate carboxy-lyase (MNXR592_i), EC 4.1.1.21
   2 H(+) + 5-amino-1-(5-phosphonato-D-ribosyl)imidazole-4-carboxylate <=> CO(2) + 5-amino-1-(5-phosphonato-D-ribosyl)imidazol-3-ium  (intracellular)
   Genes: MONBRDRAFT_34384 or MONBRDRAFT_9068

11. inosine-5'-phosphate:NADP+ oxidoreductase (aminating) (MNXR2787_i), EC 1.6.6.8, 1.7.1.7
   2 H(+) + GMP(3-) + NADPH <=> IMP(2-) + NH4(+) + NADP(+)  (intracellular)
   Genes: MONBRDRAFT_16151

12. IMP:L-aspartate ligase (GDP-forming) (MNXR54990_i), EC 6.3.4.4
   H(+) + IMP(2-) + L-aspartate(1-) + GTP <=> 2 H(+) + GDP(2-) + N(6)-(1,2-dicarboxylatoethyl)-AMP(4-) + phosphate  (intracellular)
   Genes: MONBRDRAFT_20027

13. GDP phosphohydrolase (MNXR55751_i), EC 3.6.1.42, 3.6.1.5, 3.6.1.6
   H2O + GDP(2-) <=> H(+) + GMP(3-) + phosphate  (intracellular)
   Genes: MONBRDRAFT_28117 or MONBRDRAFT_2652 or MONBRDRAFT_28836

14. Xanthosine-5'-phosphate:ammonia ligase (AMP-forming) (MNXR2788_i), EC 6.3.4.1, 6.3.5.2
   2 H(+) + diphosphate(3-) + GMP(3-) + AMP <=> NH4(+) + 5'-xanthylate(2-) + ATP  (intracellular)
   Genes: MONBRDRAFT_33449

15. AMP aminohydrolase (MNXR714_i), EC 3.5.4.17, 3.5.4.6
   H(+) + AMP + H2O <=> IMP(2-) + NH4(+)  (intracellular)
   Genes: MONBRDRAFT_29293

16. IDP phosphohydrolase (MNXR55750_i), EC 3.1.3.2, 3.1.3.31, 3.6.1.15, 3.6.1.42, 3.6.1.5, 3.6.1.6, 3.6.1.9, 3.6.4.9
   H2O + IDP <=> H(+) + IMP(2-) + phosphate  (intracellular)
   Genes: MONBRDRAFT_28117 or MONBRDRAFT_2652 or MONBRDRAFT_28836

17. IMP:NAD+ oxidoreductase (MNXR3100_i), EC 1.1.1.205
   H(+) + NADH(2-) + 5'-xanthylate(2-) <=> IMP(2-) + H2O + NAD(+)  (intracellular)
   Genes: MONBRDRAFT_38942

18. IMP:diphosphate phospho-D-ribosyltransferase (MNXR55640_i), EC 2.4.2.8
   hypoxanthine + 5-phosphoribosyl diphosphate <=> diphosphate(3-) + IMP(2-)  (intracellular)
   Genes: MONBRDRAFT_37026

19. Inosine 5'-triphosphate pyrophosphohydrolase (MNXR3904_i), EC 3.6.1.-, 3.6.1.19, 3.6.1.8
   H2O + ITP(3-) <=> H(+) + diphosphate(3-) + IMP(2-)  (intracellular)
   Genes: MONBRDRAFT_13033

20. IMP 1,2-hydrolase (decyclizing) (MNXR3099_i), EC 2.1.2.3, 3.5.4.10
   IMP(2-) + H2O <=> 5-formamido-1-(5-phospho-D-ribosyl)imidazole-4-carboxamide(2-)  (intracellular)
   Genes: MONBRDRAFT_18908

21. 10-Formyltetrahydrofolate:5'-phosphoribosyl-5-amino-4-imidazolecarboxamide formyltransferase (MNXR588_i), EC 2.1.2.3
   10-formyltetrahydrofolate(2-) + 5-amino-1-(5-phospho-D-ribosyl)imidazole-4-carboxamide(2-) <=> 5-formamido-1-(5-phospho-D-ribosyl)imidazole-4-carboxamide(2-) + (6S)-5,6,7,8-tetrahydrofolate  (intracellular)
   Genes: MONBRDRAFT_18908 or MONBRDRAFT_21490 or MONBRDRAFT_7587

22. 5-formaminoimidazole-4-carboxamide-1-beta-D-ribofuranosyl 5'-monophosphate synthetase (MNXR589_i), EC 6.3.4.-
   ATP + 5-amino-1-(5-phospho-D-ribosyl)imidazole-4-carboxamide(2-) + formate <=> 5-formamido-1-(5-phospho-D-ribosyl)imidazole-4-carboxamide(2-) + ADP + phosphate  (intracellular)
   Genes: MONBRDRAFT_18908

23. 10-Formyltetrahydrofolate:5'-phosphoribosylglycinamide formyltransferase (MNXR2551_i), EC 2.1.2.2
   H(+) + N(2)-formyl-N(1)-(5-phospho-D-ribosyl)glycinamide(2-) + (6S)-5,6,7,8-tetrahydrofolate <=> 10-formyltetrahydrofolate(2-) + N(1)-(5-phospho-D-ribosyl)glycinamide(1-)  (intracellular)
   Genes: MONBRDRAFT_21490 or MONBRDRAFT_18908 or MONBRDRAFT_7587

24. 5-Phospho-D-ribosylamine:glycine ligase (ADP-forming) (MNXR4421_i), EC 6.3.4.13
   H(+) + N(1)-(5-phospho-D-ribosyl)glycinamide(1-) + ADP + phosphate <=> glycine + ATP + 5-phosphonato-D-ribosylaminium(1-)  (intracellular)
   Genes: MONBRDRAFT_21490

25. 5'-Inosinate phosphoribohydrolase (MNXR56494_i), EC 3.2.2.12
   hypoxanthine + D-ribose 5-phosphate <=> IMP(2-) + H2O  (intracellular)
   Genes: MONBRDRAFT_37026

26. ATP:polynucleotide adenylyltransferase (MNXR59150_i), EC 2.7.7.19, 2.7.7.48, 2.7.7.6
   ATP + A 3'-phosphopolynucleotide <=> diphosphate(3-) + A 3'-phosphopolynucleotide  (intracellular)
   Genes: MONBRDRAFT_12630 or MONBRDRAFT_15585 or MONBRDRAFT_16642 or MONBRDRAFT_18537 or MONBRDRAFT_24957 or MONBRDRAFT_26625 or MONBRDRAFT_28021 or MONBRDRAFT_30048 or MONBRDRAFT_31053 or MONBRDRAFT_31260 or MONBRDRAFT_31337 or MONBRDRAFT_31562 or MONBRDRAFT_32960 or MONBRDRAFT_34021 or MONBRDRAFT_35969 or MONBRDRAFT_38135 or MONBRDRAFT_38678 or MONBRDRAFT_39165 or MONBRDRAFT_7890 or MONBRDRAFT_8754

27. polyribonucleotide:phosphate adenylyltransferase (MNXR59152_i), EC 2.7.7.8
   A 3'-phosphopolynucleotide + phosphate <=> A 3'-phosphopolynucleotide + ADP  (intracellular)
   Genes: MONBRDRAFT_34325

28. polyribonucleotide:phosphate guanylyltransferase (MNXR59154_i), EC 2.7.7.8
   A 3'-phosphopolynucleotide + phosphate <=> GDP(2-) + A 3'-phosphopolynucleotide  (intracellular)
   Genes: MONBRDRAFT_34325

29. GTP:RNA guanylyltransferase (DNA-directed) (MNXR59156_i), EC 2.7.7.48, 2.7.7.6
   A 3'-phosphopolynucleotide + GTP <=> diphosphate(3-) + A 3'-phosphopolynucleotide  (intracellular)
   Genes: MONBRDRAFT_12630 or MONBRDRAFT_15585 or MONBRDRAFT_16642 or MONBRDRAFT_18537 or MONBRDRAFT_24957 or MONBRDRAFT_26625 or MONBRDRAFT_28021 or MONBRDRAFT_30048 or MONBRDRAFT_31053 or MONBRDRAFT_31260 or MONBRDRAFT_31337 or MONBRDRAFT_31562 or MONBRDRAFT_32960 or MONBRDRAFT_34021 or MONBRDRAFT_35969 or MONBRDRAFT_38135 or MONBRDRAFT_38678 or MONBRDRAFT_39165 or MONBRDRAFT_7890 or MONBRDRAFT_8754

30. Deoxyadenosine 5'-triphosphate:DNA deoxynucleotidyltransferase (DNA-directed) (MNXR14582_i), EC 2.7.7.7
   diphosphate(3-) + DNA <=> dATP + DNA  (intracellular)
   Genes: MONBRDRAFT_107 or MONBRDRAFT_15015 or MONBRDRAFT_23443 or MONBRDRAFT_25230 or MONBRDRAFT_27827 or MONBRDRAFT_29660 or MONBRDRAFT_29731 or MONBRDRAFT_32834 or MONBRDRAFT_39071 or MONBRDRAFT_5881 or MONBRDRAFT_14379 or MONBRDRAFT_624

31. ATP:dADP phosphotransferase (MNXR55765_i), EC 2.7.4.6
   ATP + dADP <=> dATP + ADP  (intracellular)
   Genes: MONBRDRAFT_11267 or MONBRDRAFT_15435 or MONBRDRAFT_19073 or MONBRDRAFT_38924 or MONBRDRAFT_14293

32. dATP:pyruvate 2-O-phosphotransferase (MNXR59224_i), EC 2.7.1.40
   pyruvate + dATP <=> H(+) + dADP + phosphoenolpyruvate  (intracellular)
   Genes: MONBRDRAFT_14293 or MONBRDRAFT_11267 or MONBRDRAFT_15435 or MONBRDRAFT_19073 or MONBRDRAFT_38924

33. 2'-Deoxyadenosine 5'-diphosphate:oxidized-thioredoxin 2'-oxidoreductase (MNXR55886_i), EC 1.17.4.1
   thioredoxin + ADP <=> thioredoxin disulfide + H2O + dADP  (intracellular)
   Genes: MONBRDRAFT_15279 or MONBRDRAFT_37398

34. ATP:dAMP phosphotransferase (MNXR55198_i), EC 2.7.4.11, 2.7.4.3
   dADP + ADP <=> ATP + dAMP  (intracellular)
   Genes: MONBRDRAFT_32804 or MONBRDRAFT_34135

35. dGTP:pyruvate 2-O-phosphotransferase (MNXR59293_i), EC 2.7.1.40
   pyruvate + dGTP(3-) <=> H(+) + dGDP + phosphoenolpyruvate  (intracellular)
   Genes: MONBRDRAFT_14293 or MONBRDRAFT_11267 or MONBRDRAFT_15435 or MONBRDRAFT_19073 or MONBRDRAFT_38924

36. ATP:dGDP phosphotransferase (MNXR55762_i), EC 2.7.4.6
   H(+) + ATP + dGDP <=> dGTP(3-) + ADP  (intracellular)
   Genes: MONBRDRAFT_11267 or MONBRDRAFT_15435 or MONBRDRAFT_19073 or MONBRDRAFT_38924 or MONBRDRAFT_14293

37. Deoxyguanosine 5'-triphosphate:DNA deoxynucleotidyltransferase (DNA-directed) (MNXR14583_i), EC 2.7.7.7
   diphosphate(3-) + DNA <=> dGTP(3-) + DNA  (intracellular)
   Genes: MONBRDRAFT_107 or MONBRDRAFT_15015 or MONBRDRAFT_23443 or MONBRDRAFT_25230 or MONBRDRAFT_27827 or MONBRDRAFT_29660 or MONBRDRAFT_29731 or MONBRDRAFT_32834 or MONBRDRAFT_39071 or MONBRDRAFT_5881 or MONBRDRAFT_14379 or MONBRDRAFT_624

38. AMP:diphosphate phospho-D-ribosyltransferase (MNXR54984_i), EC 2.4.2.7, 2.4.2.8
   adenine + 5-phosphoribosyl diphosphate <=> diphosphate(3-) + AMP  (intracellular)
   Genes: MONBRDRAFT_38051

39. XMP:pyrophosphate phosphoribosyltransferase (MNXR56050_i), EC 2.4.2.22, 2.4.2.8
   9H-xanthine + 5-phosphoribosyl diphosphate <=> diphosphate(3-) + 5'-xanthylate(2-)  (intracellular)
   Genes: MONBRDRAFT_37026

40. GMP:diphosphate 5-phospho-alpha-D-ribosyltransferase (MNXR55611_i), EC 2.4.2.22, 2.4.2.7, 2.4.2.8
   guanine + 5-phosphoribosyl diphosphate <=> diphosphate(3-) + GMP(3-)  (intracellular)
   Genes: MONBRDRAFT_37026 or MONBRDRAFT_38051

41. ATP:GMP phosphotransferase (MNXR55568_i), EC 2.7.4.8
   H(+) + GMP(3-) + ATP <=> GDP(2-) + ADP  (intracellular)
   Genes: MONBRDRAFT_33796

42. GTP phosphohydrolase (MNXR55786_i), EC 3.6.1.15, 3.6.1.3, 3.6.1.5, 3.6.5.-, 3.6.5.1, 3.6.5.2, 3.6.5.3, 3.6.5.4, 3.6.5.5, 3.6.5.6, 3.6.5.n1
   H(+) + H2O + GTP <=> H(+) + GDP(2-) + phosphate  (intracellular)
   Genes: MONBRDRAFT_28117

43. ATP:GDP phosphotransferase (MNXR55757_i), EC 2.7.4.6, 2.7.4.8
   H(+) + GTP + ADP <=> ATP + GDP(2-)  (intracellular)
   Genes: MONBRDRAFT_11267 or MONBRDRAFT_15435 or MONBRDRAFT_19073 or MONBRDRAFT_38924 or MONBRDRAFT_14293

44. Guanosine 3',5'-cyclic phosphate 5'-nucleotidohydrolase (MNXR4130_i), EC 3.1.4.17, 3.1.4.35
   H2O + 3',5'-cyclic GMP(1-) <=> H(+) + GMP(3-)  (intracellular)
   Genes: MONBRDRAFT_27492 or MONBRDRAFT_35957

45. GTP diphosphohydrolase (diphosphate-forming) (MNXR3897_i), EC 3.5.4.25, 3.6.1.19, 3.6.1.55, 3.6.1.8, 3.6.1.9
   H2O + GTP <=> H(+) + diphosphate(3-) + GMP(3-)  (intracellular)
   Genes: MONBRDRAFT_13033

46. GTP diphosphate-lyase (cyclizing; 3',5'-cyclic-GMP-forming) (MNXR2843_i), EC 4.6.1.1, 4.6.1.2
   diphosphate(3-) + 3',5'-cyclic GMP(1-) <=> GTP  (intracellular)
   Genes: MONBRDRAFT_33782 or MONBRDRAFT_37136

47. ATP:sulfate adenylyltransferase (MNXR4764_i), EC 2.7.7.4
   H(+) + ATP + sulfate <=> diphosphate(3-) + adenosine 5'-phosphosulfate  (intracellular)
   Genes: MONBRDRAFT_20656

48. ATP:adenylylsulfate 3'-phosphotransferase (MNXR513_i), EC 2.7.1.25
   H(+) + 3'-phosphoadenosine-5'-phosphosulfate + ADP <=> adenosine 5'-phosphosulfate + ATP  (intracellular)
   Genes: MONBRDRAFT_20656 or MONBRDRAFT_32506

49. XTP pyrophosphohydrolase (MNXR3896_i), EC 3.6.1.-, 3.6.1.19
   H(+) + diphosphate(3-) + 5'-xanthylate(2-) <=> XTP(3-) + H2O  (intracellular)
   Genes: MONBRDRAFT_13033

50. 2'-Deoxyinosine-5'-triphosphate pyrophosphohydrolase (MNXR55792_i), EC 3.6.1.-, 3.6.1.19
   dITP + H2O <=> H(+) + diphosphate(3-) + dIMP  (intracellular)
   Genes: MONBRDRAFT_13033

51. 1-(5'-Phosphoribosyl)-5-amino-4-imidazolecarboxamide:pyrophosphate phosphoribosyltransferase (MNXR54985_i), EC 2.4.2.7
   5-phosphoribosyl diphosphate + 5-amino-4-imidazolecarboxyamide <=> diphosphate(3-) + 5-amino-1-(5-phospho-D-ribosyl)imidazole-4-carboxamide(2-)  (intracellular)
   Genes: MONBRDRAFT_38051

52. hypoxanthine:NAD+ oxidoreductase (MNXR3054_i), EC 1.1.1.204, 1.17.1.4
   H2O + hypoxanthine + NAD(+) <=> H(+) + NADH(2-) + 9H-xanthine  (intracellular)
   Genes: MONBRDRAFT_16701

53. xanthine:NAD+ oxidoreductase (MNXR5348_i), EC 1.1.1.204, 1.17.1.4
   H(+) + NADH(2-) + 7,9-dihydro-1H-purine-2,6,8(3H)-trione <=> 9H-xanthine + H2O + NAD(+)  (intracellular)
   Genes: MONBRDRAFT_16701

54. Xanthine:oxygen oxidoreductase (MNXR5352_i), EC 1.17.3.2
   hydrogen peroxide + 7,9-dihydro-1H-purine-2,6,8(3H)-trione <=> 9H-xanthine + H2O + dioxygen  (intracellular)
   Genes: MONBRDRAFT_16701

55. Hypoxanthine:oxygen oxidoreductase (MNXR5351_i), EC 1.17.1.4, 1.17.3.2, 1.2.3.11
   H2O + hypoxanthine + dioxygen <=> 9H-xanthine + hydrogen peroxide  (intracellular)
   Genes: MONBRDRAFT_16701

56. Xanthosine:orthophosphate ribosyltransferase (MNXR4528_i), EC 2.4.2.-, 2.4.2.1
   9H-xanthine + alpha-D-ribose 1-phosphate(2-) <=> xanthosine + phosphate  (intracellular)
   Genes: MONBRDRAFT_14617

57. ATP:D-ribose-5-phosphate diphosphotransferase (MNXR55861_i), EC 2.7.6.1
   H(+) + AMP + 5-phosphoribosyl diphosphate <=> ATP + D-ribose 5-phosphate  (intracellular)
   Genes: MONBRDRAFT_33328

58. D-Ribose 1,5-phosphomutase (MNXR55844_i), EC 5.4.2.2, 5.4.2.7
   alpha-D-ribose 1-phosphate(2-) <=> D-ribose 5-phosphate  (intracellular)
   Genes: MONBRDRAFT_34982 or MONBRDRAFT_36937

59. ADP-ribose ribophosphohydrolase (MNXR54983_i), EC 3.6.1.-, 3.6.1.13, 3.6.1.21, 3.6.1.53
   H2O + ADP-D-ribose <=> 2 H(+) + AMP + D-ribose 5-phosphate  (intracellular)
   Genes: MONBRDRAFT_16883 or MONBRDRAFT_28618

60. 1-(5-Phosphoribosyl)-5-amino-4-carboxyimidazole:L-aspartate ligase (ADP-forming) (MNXR4425_i), EC 6.3.2.6
   H(+) + (2S)-2-[5-amino-1-(5-O-phosphonato-beta-D-ribosyl)imidazole-4-carboxamido]succinate + ADP + phosphate <=> ATP + L-aspartate(1-) + 5-amino-1-(5-phosphonato-D-ribosyl)imidazole-4-carboxylate  (intracellular)
   Genes: MONBRDRAFT_34384

61. adenosine 3',5'-phosphate 5'-nucleotidohydrolase (MNXR4127_i), EC 3.1.4.17, 3.1.4.53
   H2O + 3',5'-cyclic AMP(1-) <=> H(+) + AMP  (intracellular)
   Genes: MONBRDRAFT_35957

62. ATP phosphohydrolase (MNXR892_i), EC 3.6.3.6
   H2O + ATP <=> H(+) + ADP + phosphate  (intracellular)
   Genes: MONBRDRAFT_28117

63. ATP:ADP phosphatransferase (MNXR883_i), EC 2.4.2.12, 2.7.4.6, 3.6.4.10
   ATP + ADP <=> ATP + ADP  (intracellular)
   Genes: MONBRDRAFT_11267 or MONBRDRAFT_15435 or MONBRDRAFT_19073 or MONBRDRAFT_38924 or MONBRDRAFT_14293

64. ADP phosphohydrolase (MNXR890_i), EC 3.1.3.1, 3.1.3.10, 3.1.3.2, 3.1.3.26, 3.1.3.31, 3.1.3.49, 3.1.3.8, 3.1.4.1, 3.1.4.16, 3.1.4.37, 3.6.1.1, 3.6.1.15, 3.6.1.18, 3.6.1.22, 3.6.1.42, 3.6.1.5, 3.6.1.53, 3.6.1.6, 3.6.1.9, 3.6.3.32, 3.6.4.2, 3.6.4.9
   H2O + ADP <=> H(+) + AMP + phosphate  (intracellular)
   Genes: MONBRDRAFT_28117

65. ATP:AMP phosphotransferase (MNXR479_i), EC 2.7.4.3
   AMP + ATP <=> 2 ADP  (intracellular)
   Genes: MONBRDRAFT_32804 or MONBRDRAFT_34135

66. ATP:adenosine 5'-phosphotransferase (MNXR486_i), EC 2.7.1.20, 2.7.1.74
   H(+) + AMP + ADP <=> adenosine + ATP  (intracellular)
   Genes: MONBRDRAFT_39088

67. Adenosine:phosphate alpha-D-ribosyltransferase (MNXR4522_i), EC 2.4.2.1, 2.4.2.28
   adenosine + phosphate <=> adenine + alpha-D-ribose 1-phosphate(2-)  (intracellular)
   Genes: MONBRDRAFT_14617

68. Deoxyadenosine:orthophosphate ribosyltransferase (MNXR4523_i), EC 2.4.2.1, 2.4.2.4
   adenine + 2-deoxy-alpha-D-ribose 1-phosphate(2-) <=> 2'-deoxyadenosine + phosphate  (intracellular)
   Genes: MONBRDRAFT_14617

69. Adenosine ribohydrolase (MNXR56080_i), EC 3.2.2.1, 3.2.2.7, 3.2.2.8
   H2O + adenosine <=> adenine + beta-D-ribose  (intracellular)
   Genes: MONBRDRAFT_14617

70. inosine:phosphate alpha-D-ribosyltransferase (MNXR4526_i), EC 2.4.2.1, 2.4.2.15, 2.4.2.44
   hypoxanthine + alpha-D-ribose 1-phosphate(2-) <=> inosine + phosphate  (intracellular)
   Genes: MONBRDRAFT_14617

71. guanosine:phosphate alpha-D-ribosyltransferase (MNXR4524_i), EC 2.4.2.1, 2.4.2.15
   guanine + alpha-D-ribose 1-phosphate(2-) <=> guanosine + phosphate  (intracellular)
   Genes: MONBRDRAFT_14617

72. Adenosine 5'-monophosphate phosphohydrolase (MNXR3880_i), EC 3.1.3.1, 3.1.3.2, 3.1.3.31, 3.1.3.5, 3.1.3.6, 3.6.1.11, 3.6.1.5, 3.6.1.9
   adenosine + phosphate <=> AMP + H2O  (intracellular)
   Genes: MONBRDRAFT_39088

73. Deoxyinosine:orthophosphate ribosyltransferase (MNXR4527_i), EC 2.4.2.1, 2.4.2.4
   hypoxanthine + 2-deoxy-alpha-D-ribose 1-phosphate(2-) <=> phosphate + 2'-deoxyinosine  (intracellular)
   Genes: MONBRDRAFT_14617

74. Deoxyguanosine:orthophosphate ribosyltransferase (MNXR4525_i), EC 2.4.2.1, 2.4.2.4
   guanine + 2-deoxy-alpha-D-ribose 1-phosphate(2-) <=> 2'-deoxyguanosine + phosphate  (intracellular)
   Genes: MONBRDRAFT_14617

75. guanosine 3'-diphosphate 5'-triphosphate 5'-phosphohydrolase (MNXR55609_i), EC 3.6.1.11, 3.6.1.40
   2 H(+) + guanosine 3',5'-bis(diphosphate) + phosphate <=> H(+) + guanosine 3'-diphosphate 5'-triphosphate + H2O  (intracellular)
   Genes: MONBRDRAFT_6969

76. ATP:dIDP phosphotransferase (MNXR55758_i), EC 2.7.4.6
   dIDP + ATP <=> dITP + ADP  (intracellular)
   Genes: MONBRDRAFT_11267 or MONBRDRAFT_15435 or MONBRDRAFT_19073 or MONBRDRAFT_38924

77. ATP:IDP phosphotransferase (MNXR55766_i), EC 2.7.4.6
   H(+) + ATP + IDP <=> ITP(3-) + ADP  (intracellular)
   Genes: MONBRDRAFT_11267 or MONBRDRAFT_15435 or MONBRDRAFT_19073 or MONBRDRAFT_38924

78. ITP phosphohydrolase (MNXR55782_i), EC 3.1.3.2, 3.6.1.15, 3.6.1.28, 3.6.1.3, 3.6.1.5, 3.6.1.6, 3.6.1.9, 3.6.4.1, 3.6.4.13, 3.6.4.2, 3.6.4.8, 3.6.4.9, 3.6.5.3, 3.6.5.6
   H2O + ITP(3-) <=> H(+) + phosphate + IDP  (intracellular)
   Genes: MONBRDRAFT_28117

Genes: MONBRDRAFT_14293, MONBRDRAFT_11267, MONBRDRAFT_15435, MONBRDRAFT_19073, MONBRDRAFT_38924, MONBRDRAFT_33328, MONBRDRAFT_34982, MONBRDRAFT_36937, MONBRDRAFT_15279, MONBRDRAFT_37398, MONBRDRAFT_16701, MONBRDRAFT_29823, MONBRDRAFT_21490, MONBRDRAFT_18908, MONBRDRAFT_7587, MONBRDRAFT_34384, MONBRDRAFT_9068, MONBRDRAFT_34325, MONBRDRAFT_35957, MONBRDRAFT_12630, MONBRDRAFT_15585, MONBRDRAFT_16642, MONBRDRAFT_18537, MONBRDRAFT_24957, MONBRDRAFT_26625, MONBRDRAFT_28021, MONBRDRAFT_30048, MONBRDRAFT_31053, MONBRDRAFT_31260, MONBRDRAFT_31337, MONBRDRAFT_31562, MONBRDRAFT_32960, MONBRDRAFT_34021, MONBRDRAFT_35969, MONBRDRAFT_38135, MONBRDRAFT_38678, MONBRDRAFT_39165, MONBRDRAFT_7890, MONBRDRAFT_8754, MONBRDRAFT_107, MONBRDRAFT_15015, MONBRDRAFT_23443, MONBRDRAFT_25230, MONBRDRAFT_27827, MONBRDRAFT_29660, MONBRDRAFT_29731, MONBRDRAFT_32834, MONBRDRAFT_39071, MONBRDRAFT_5881, MONBRDRAFT_14379, MONBRDRAFT_624, MONBRDRAFT_28117, MONBRDRAFT_32804, MONBRDRAFT_34135, MONBRDRAFT_20027, MONBRDRAFT_29293, MONBRDRAFT_39088, MONBRDRAFT_38051, MONBRDRAFT_14617, MONBRDRAFT_2652, MONBRDRAFT_28836, MONBRDRAFT_16151, MONBRDRAFT_38942, MONBRDRAFT_33449, MONBRDRAFT_37026, MONBRDRAFT_33796, MONBRDRAFT_6969, MONBRDRAFT_33782, MONBRDRAFT_37136, MONBRDRAFT_27492, MONBRDRAFT_20656, MONBRDRAFT_32506, MONBRDRAFT_18981, MONBRDRAFT_13033, MONBRDRAFT_16883, MONBRDRAFT_28618